Organism: Oropetium thomaeum
Source: MapMan bin assignment (PLAZA 5.0)

Genes assigned to this bin (1):
- Ot_Chr1_g14338

MapMan bin: Protein translocation > nucleus > nucleocytoplasmic transport > nuclear pore complex (NPC) > outer ring > scaffold nucleoporin (NUP160)
Identifier: 23.5.1.1.1.1
Parent bin: Protein translocation > nucleus > nucleocytoplasmic transport > nuclear pore complex (NPC) > outer ring
